L-serine biosynthesis in Marinomonas balearica

Class: Amino-acid biosynthesis. Proteins placed by automatic annotation (unreviewed entries).

Sub-pathway: L-serine from 3-phospho-D-glycerate
Step 1 of 3: phosphoglycerate dehydrogenase (EC 1.1.1.95); 2-oxoglutarate reductase (EC 1.1.1.399). Genes: DFP79_2428 (A0A4R6M9C0)
  (2R)-3-phosphoglycerate + NAD(+) = 3-phosphooxypyruvate + NADH + H(+) [RHEA:12641]
  (R)-2-hydroxyglutarate + NAD(+) = 2-oxoglutarate + NADH + H(+) [RHEA:49612]
Step 2 of 3: phosphoserine transaminase (EC 2.6.1.52). Genes: serC (DFP79_0642, A0A4R6MEI3)
  O-phospho-L-serine + 2-oxoglutarate = 3-phosphooxypyruvate + L-glutamate [RHEA:14329]
  4-(phosphooxy)-L-threonine + 2-oxoglutarate = (R)-3-hydroxy-2-oxo-4-phosphooxybutanoate + L-glutamate [RHEA:16573]
Step 3 of 3: phosphoserine phosphatase (EC 3.1.3.3). Genes: DFP79_2995 (A0A4R6M745)
  O-phospho-D-serine + H2O = D-serine + phosphate [RHEA:24873]
  O-phospho-L-serine + H2O = L-serine + phosphate [RHEA:21208]
